Glycerolipid metabolism in unclassified Ruminococcaceae (metagenomic species pangenome msp_1508)
Subsystem of Gut microbiome atlas model msp_1508, a genome-scale metabolic model of unclassified Ruminococcaceae (metagenomic species pangenome msp_1508). It holds 11 reactions.
The model file names no subsystems; reactions are grouped by the subsystem or pathway that their identifiers have in BiGG, VMH, KEGG or MetaCyc, so a group may be only a fragment of its pathway.

- NADH + H+ + D-Glyceraldehyde => NAD + Glycerol in the cytosol. Glycerol:NAD+ oxidoreductase (EC 1.1.1.1, 1.1.1.2, 1.1.1.21, 1.1.1.72), no gene assigned.
- ATP + Glycerol => ADP + Glycerol-3-phosphate in the cytosol. ATP:glycerol 3-phosphotransferase (EC 2.7.1.30), no gene assigned.
- Glycerol-3-phosphate + Acyl-CoA => CoA + 1-Acyl-sn-glycerol 3-phosphate in the cytosol. acyl-CoA:sn-glycerol-3-phosphate 1-O-acyltransferase (EC 2.3.1.15), no gene assigned.
- NADPH + H+ + D-Glyceraldehyde => NADP + Glycerol in the cytosol. Glycerol:NADP+ oxidoreductase (EC 1.1.1.1, 1.1.1.2, 1.1.1.21, 1.1.1.72), no gene assigned.
- NADH + H+ + 3-Hydroxypropanal => NAD + 1,3-Propanediol in the cytosol. propane-1,3-diol:NAD+ 1-oxidoreductase (EC 1.1.1.202), no gene assigned.
- H2O + DGDG => Galactose + MGDG in the cytosol. Digalactosyl-diacylglycerol galactohydrolase (EC 3.2.1.22), no gene assigned.
- ATP + 1,2-Diacyl-sn-glycerol => ADP + 1,2-diacyl-sn-glycerol 3-phosphate in the cytosol. ATP:1,2-diacylglycerol 3-phosphotransferase (EC 2.7.1.107), no gene assigned.
- H2O + 1,2-Diacyl-sn-glycerol => Carboxylic acid + H+ + Glyceride in the cytosol. 1,2-Diacyl-sn-glycerol acylhydrolase (EC 3.1.1.3, 3.1.1.79), no gene assigned.
- UDP-glucose + 1,2-Diacyl-sn-glycerol <=> UDP + Glcbeta1->3acyl2Gro in the cytosol. UDPglucose:1,2-diacylglycerol 3-D-glucosyltransferase (EC 2.4.1.157), no gene assigned.
- UDP-glucose + Glcbeta1->3acyl2Gro <=> UDP + Diglucosyl-diacylglycerol in the cytosol. Diglucosyl diacylglycerol synthase (EC 2.4.1.-), no gene assigned.
- Phosphatidylglycerol + Diglucosyl-diacylglycerol <=> 1,2-Diacyl-sn-glycerol + Glycerophosphoglycoglycerolipid in the cytosol. Phosphatidylglycerol:membrane-derived-oligosaccharide-D-glucose (EC 2.7.8.20), no gene assigned.